One subsystem of Roseitalea-porphyridii (paromita98/RECONSTRUCTION-OF-GENOME-SCALE-METABOLIC-MODEL), a genome-scale metabolic model of Roseitalea porphyridii: 4 reactions and 3 genes.

- ATP + GLUM → H+ + ADP + D-Glucosamine phosphate in the cytosol. ATP:D-glucosamine 6-phosphotransferase (EC 2.7.1.8), encoded by NZ_CP036532_1_853105_852260.
- H2O + N-Acetyl-D-glucosamine 6-phosphate → Acetate + D-Glucosamine phosphate in the cytosol. N-Acetyl-D-glucosamine-6-phosphate amidohydrolase (EC 3.5.1.25, 3.5.1.80), encoded by NZ_CP036532_1_14170_15192 or NZ_CP036532_1_850163_849195.
- H2O + N-Acetyl-D-galactosamine 6-phosphate ⇌ Acetate + D-Galactosamine 6-phosphate in the cytosol. N-Acetyl-D-galactosamine 6-phosphate amidohydrolase (EC 3.5.1.25, 3.5.1.80), encoded by NZ_CP036532_1_14170_15192 or NZ_CP036532_1_850163_849195.
- N-Acetyl-D-glucosamine 6-phosphate ⇌ N-Acetyl-D-glucosamine1-phosphate in the cytosol. N-Acetyl-D-glucosamine 1-phosphate 1,6-phosphomutase (EC 5.4.2.3, 2.7.5.2), no gene assigned.

Genes: NZ_CP036532_1_853105_852260, NZ_CP036532_1_14170_15192, NZ_CP036532_1_850163_849195

Subsystem: chitin derivatives degradation